Clusters of the STRING functional association network
Organism: Methanobrevibacter ruminantium M1

Mixed, incl. ADP-ribosylglycohydrolase, and ABC1 atypical kinase-like domain: ubiB3, MRU_RS07910, MRU_RS07915, MRU_RS07925, MRU_RS07930
Mixed, incl. DDE transposase sub-family, and BRO N-terminal domain: MRU_RS01265, MRU_RS01270, MRU_RS01275, secG, MRU_RS03830, MRU_RS06035, MRU_RS06040, MRU_RS08040, MRU_RS08045, MRU_RS08050, MRU_RS08830, MRU_RS10800, MRU_RS10805, mru_2150
Mixed, incl. BRO N-terminal domain, and DDE transposase sub-family: MRU_RS01265, MRU_RS01270, MRU_RS01275, secG, MRU_RS03830, MRU_RS06035, MRU_RS06040, MRU_RS08830
Mixed, incl. Iron ion binding, and Calcium ion binding: fprA2, rub1, MRU_RS02870, MRU_RS02875, MRU_RS03700, MRU_RS03705, MRU_RS03710, MRU_RS03715, MRU_RS03720, rbr1, MRU_RS11900, MRU_RS06290, rub2, rub3, rbr2, bsh, MRU_RS06900, pcaC1, pcaC2, MRU_RS06925, dfx, MRU_RS07815
Iron ion binding, and AhpD-like: fprA2, rub1, MRU_RS02870, MRU_RS02875, rbr1, MRU_RS06290, rub2, rub3, rbr2, bsh, MRU_RS06900, pcaC1, pcaC2, dfx
Rubredoxin, and Ferritin-like: rbr1, MRU_RS06290, rub2, rub3, dfx
AhpD-like, and 6-phosphogluconate dehydrogenase, domain 2: MRU_RS02870, MRU_RS02875, MRU_RS06900, pcaC1, pcaC2
Calcium ion binding, and Tetrahydrofolate interconversion: MRU_RS03700, MRU_RS03705, MRU_RS03710, MRU_RS03715, MRU_RS03720
Mixed, incl. Prefoldin, and TCP-1/cpn60 chaperonin family: MRU_RS02015, MRU_RS02025, MRU_RS02030, pfdA, pfdB, thsA
Mixed, incl. Antitoxin SocA-like, Panacea domain, and AAA ATPase domain: MRU_RS00415, MRU_RS03240, MRU_RS03245, MRU_RS03250, MRU_RS03745, MRU_RS11905, MRU_RS04060, MRU_RS04540, MRU_RS04545, MRU_RS11910, MRU_RS04550, mru_1624, MRU_RS12190, MRU_RS08130, MRU_RS08585, MRU_RS12085, MRU_RS10760, MRU_RS10765
Mixed, incl. AAA ATPase domain, and Antitoxin SocA-like, Panacea domain: MRU_RS00415, MRU_RS03240, MRU_RS03245, MRU_RS03250, MRU_RS03745, MRU_RS11905, MRU_RS04060, MRU_RS08585, MRU_RS12085, MRU_RS10760, MRU_RS10765
Mixed, incl. AAA ATPase domain, and Antitoxin SocA-like, Panacea domain: MRU_RS00415, MRU_RS03745, MRU_RS08585, MRU_RS12085, MRU_RS10760, MRU_RS10765
Mixed, incl. Transmembrane protein TauE-like, and Protein splicing: MRU_RS01835, MRU_RS01840, cbiA1, MRU_RS01850, MRU_RS11285, MRU_RS02175, MRU_RS03635, MRU_RS03640, MRU_RS07740, MRU_RS10400, tag, MRU_RS10410, MRU_RS11020, MRU_RS11980
Mixed, incl. Sulfite exporter TauE/SafE, and Stage II sporulation protein M: MRU_RS02175, MRU_RS03635, MRU_RS03640, MRU_RS07740, MRU_RS11020, MRU_RS11980
Mixed, incl. Regulation of cell division, and Transmembrane protein TauE-like: MRU_RS01835, MRU_RS01840, cbiA1, MRU_RS01850, MRU_RS11285
Mixed, incl. Tetratricopeptide-like helical domain superfamily, and Methyltransferase type 11: MRU_RS00960, MRU_RS00965, MRU_RS11835, MRU_RS00970, MRU_RS11170, MRU_RS00980, MRU_RS04040, MRU_RS04045, cpgS, MRU_RS05120, MRU_RS05940, MRU_RS12155, MRU_RS06540, MRU_RS06545, MRU_RS08225, MRU_RS08230
Cyclase activity, and Tetratricopeptide-like helical domain superfamily: cpgS, MRU_RS05120, MRU_RS05940, MRU_RS12155, MRU_RS06540, MRU_RS06545
Mixed, incl. Cellular aldehyde metabolic process, and Ribosomal protein L11 methyltransferase (PrmA): MRU_RS00960, MRU_RS00965, MRU_RS11835, MRU_RS00970, MRU_RS11170, MRU_RS00980
Mixed, incl. Uncharacterised conserved protein UCP018747, and Transposase, IS4-like: MRU_RS08300, MRU_RS08305, MRU_RS08315, MRU_RS08320, MRU_RS08325, MRU_RS12200
Mixed, incl. Peptidyl-histidine modification, and MFS transporter superfamily: MRU_RS06155, MRU_RS06160, MRU_RS06165, MRU_RS06170, MRU_RS06180, mru_1235, MRU_RS06185
Transcription, DNA-templated, and ATP-dependent helicase, C-terminal: MRU_RS00675, rpoL, tfs2, tbp, tfe, tfs1, MRU_RS03170, tfb1, MRU_RS03935, rpoD, rpoN, rpoK, MRU_RS04945, MRU_RS06520, rpoP, tfb2, rpoA2, rpoA1, rpoB1, rpoB2, rpoH
Mixed, incl. Nucleobase transport, and EF-hand domain pair: MRU_RS01245, MRU_RS01250, MRU_RS01255, MRU_RS01260, MRU_RS02185, MRU_RS02190, MRU_RS07400, MRU_RS10915, MRU_RS10920, MRU_RS12105, MRU_RS10935
Protein of unknown function DUF4013, and Helix-turn-helix XRE-family like proteins: MRU_RS01245, MRU_RS01250, MRU_RS01255, MRU_RS01260, MRU_RS02185, MRU_RS02190
Nucleobase transport, and EF-hand domain pair: MRU_RS07400, MRU_RS10915, MRU_RS10920, MRU_RS12105, MRU_RS10935
RNA polymerase: rpoL, tfs1, rpoD, rpoN, rpoK, rpoP, rpoA2, rpoA1, rpoB1, rpoH
Mixed, incl. UPF0145 domain superfamily, and Deoxyribonuclease, TatD-related, conserved site: MRU_RS03645, MRU_RS03650, MRU_RS03655, MRU_RS03660, MRU_RS03675, mru_0725
FeGP cofactor biosynthesis protein, methyltransferase HcgC, and ThiF family: MRU_RS02680, mru_0529, mru_0530, MRU_RS02695, MRU_RS02700
Mixed, incl. Protein of unknown function DUF2115, and Nucleoside-triphosphate diphosphatase activity: MRU_RS06195, MRU_RS06200, MRU_RS06205, MRU_RS06210, MRU_RS06215, MRU_RS06220, MRU_RS06230
RNA polymerase: rpoD, rpoN, rpoK, rpoP, rpoH
Mostly uncharacterized, incl. TIR domain, and Lipid modification: MRU_RS03255, MRU_RS03260, mru_0641, MRU_RS03265, MRU_RS03270, MRU_RS06715, MRU_RS06720, MRU_RS06725, MRU_RS06730, MRU_RS06735, MRU_RS10695, MRU_RS10700, MRU_RS10705, MRU_RS10715
Mixed, incl. Protein of unknown function DUF3795, and Ribonuclease H superfamily: MRU_RS03255, MRU_RS03260, mru_0641, MRU_RS03265, MRU_RS03270
Mixed, incl. TIR domain, and Flavoprotein-like superfamily: MRU_RS06715, MRU_RS06720, MRU_RS06725, MRU_RS06730, MRU_RS06735
RNA repair pathway DNA polymerase beta, and Coiled coil: MRU_RS05745, MRU_RS05750, MRU_RS05755, MRU_RS12160, MRU_RS12165
Mostly uncharacterized, incl. Methanogenesis: MRU_RS12065, MRU_RS11715, MRU_RS05505, MRU_RS05510, MRU_RS05515, MRU_RS05520
Mostly uncharacterized, incl. ADP-ribosylglycohydrolase, and ABC1 atypical kinase-like domain: MRU_RS00105, MRU_RS00110, MRU_RS00115, MRU_RS00120, MRU_RS00125, ubiB2, MRU_RS03780, MRU_RS11990, MRU_RS03790, MRU_RS03795, MRU_RS03800, MRU_RS03805
Mixed, incl. ADP-ribosylglycohydrolase, and Cell division: MRU_RS11990, MRU_RS03790, MRU_RS03795, MRU_RS03800, MRU_RS03805
Uncharacterized: MRU_RS00105, MRU_RS00110, MRU_RS00115, MRU_RS00120, MRU_RS00125
Mixed, incl. Gamma-glutamyl cyclotransferase-like superfamily, and Succinylglutamate desuccinylase/aspartoacylase: MRU_RS03950, MRU_RS03955, MRU_RS03960, mru_0784, MRU_RS03965, MRU_RS03970, MRU_RS07950, MRU_RS12075, MRU_RS07960, MRU_RS12185, ubiB4, MRU_RS09860, MRU_RS11765
Mixed, incl. Gamma-glutamyl cyclotransferase-like superfamily, and tRNA endonuclease-like domain superfamily: MRU_RS03950, MRU_RS03955, MRU_RS03960, mru_0784, MRU_RS03965, MRU_RS03970
Mostly uncharacterized, incl. Encapsulin nanocompartment, and Protein of unknown function DUF285: MRU_RS00175, MRU_RS00180, MRU_RS00185, MRU_RS03450, MRU_RS03455, MRU_RS03465, MRU_RS03810, MRU_RS03815, MRU_RS03820, MRU_RS06870, MRU_RS06875
